A KEGG organism pathway
Organism: Lynx rufus (bobcat) (Eukaryotes > Animals > Mammals > Carnivora)
Projected from a reference pathway through KEGG orthologs, so not all of it need apply to this organism.

[Interactions and regulation (reference wiring, genes placed by orthology)]
* CD80/CD86 activates CD28.
* FASLG activates FAS.
* CD40LG activates CD40.

[Genes]
* 124508204: granzyme B [K01353; EC 3.4.21.79]
* 124508205: granzyme B [K01353; EC 3.4.21.79]
* TNF (124528979): tumor necrosis factor superfamily, member 2 [K03156]
* CD40 (124504027): tumor necrosis factor receptor superfamily member 5 [K03160]
* CD40LG (124513966): tumor necrosis factor ligand superfamily member 5 [K03161]
* FASLG (124510216): tumor necrosis factor ligand superfamily member 6 [K04389]
* FAS (124518681): tumor necrosis factor receptor superfamily member 6 [K04390]
* IFNG (124502020): interferon gamma [K04687]
* IL12A (124526682): interleukin 12A [K05406]
* CD80 (124526384): CD80 antigen [K05412]
* CD86 (124526400): CD86 antigen [K05413]
* IL12B (124520689): interleukin 12B [K05425]
* IL5 (124523720): interleukin 5 [K05428]
* IL2 (124520662): interleukin 2 [K05429]
* IL4 (124523858): interleukin 4 [K05430]
* IL10 (124510058): interleukin 10 [K05443]
* CD28 (124515009): CD28 antigen [K06470]
* 124514607: MHC class I antigen [K06751]
* 124528147: MHC class I antigen [K06751]
* 124528156: MHC class I antigen [K06751]
* 124528157: MHC class I antigen [K06751]
* 124528159: MHC class I antigen [K06751]
* 124528160: MHC class I antigen [K06751]
* 124528392: MHC class I antigen [K06751]
* 124527968: MHC class II antigen [K06752]
* 124527969: MHC class II antigen [K06752]
* 124527970: MHC class II antigen [K06752]
* 124528564: MHC class II antigen [K06752]
* 124528600: MHC class II antigen [K06752]
* 124528621: MHC class II antigen [K06752]
* 124528730: MHC class II antigen [K06752]
* 124528769: MHC class II antigen [K06752]
* 124528840: MHC class II antigen [K06752]
* 124529193: MHC class II antigen [K06752]
* 124529194: MHC class II antigen [K06752]
* PRF1 (124506872): perforin 1 [K07818]

The pathway described above: Allograft rejection - Lynx rufus (bobcat)
KEGG pathway lruf05330
Class: Human Diseases > Immune disease
